Arginine and proline metabolism - Legionella lansingensis
KEGG pathway llg00330
Organism: Legionella lansingensis (Prokaryotes > Bacteria > other Gammaproteobacteria > Legionella)
The steps and any description are KEGG's general ones. This genome's genes are matched to them by orthology.
Class: Metabolism > Amino acid metabolism

Proline biosynthesis, glutamate => proline (module M00015, complete in this genome):
Step 1: L-Glutamate => L-Glutamyl 5-phosphate. ATP + L-Glutamate <=> ADP + L-Glutamyl 5-phosphate (R00239, EC 2.7.2.11). Catalysed by glutamate 5-kinase: proB (44548918_01496).
Step 2: L-Glutamyl 5-phosphate => L-Glutamate 5-semialdehyde. L-Glutamate 5-semialdehyde + Orthophosphate + NADP+ <=> L-Glutamyl 5-phosphate + NADPH + H+ (R03313, EC 1.2.1.41). Catalysed by glutamate-5-semialdehyde dehydrogenase: proA_1 (44548918_01495).
Step 3: L-Glutamate 5-semialdehyde <=> (S)-1-Pyrroline-5-carboxylate. L-Glutamate 5-semialdehyde <=> (S)-1-Pyrroline-5-carboxylate + H2O (R03314). Non-enzymatic.
Step 4: (S)-1-Pyrroline-5-carboxylate <=> L-Proline. L-Proline + NADP+ <=> (S)-1-Pyrroline-5-carboxylate + NADPH + H+ (R01251, EC 1.5.1.2). Catalysed by pyrroline-5-carboxylate reductase: proC (44548918_00578).

Proline degradation, proline => glutamate (module M00970, complete in this genome):
Step 1: L-Proline => (S)-1-Pyrroline-5-carboxylate. L-Proline + Quinone <=> (S)-1-Pyrroline-5-carboxylate + Hydroquinone (R01253, EC 1.5.5.2). Catalysed by RHH-type transcriptional regulator, proline utilization regulon repressor / proline dehydrogenase / delta 1-pyrroline-5-carboxylate dehydrogenase: putA (44548918_01298).
Step 2: (S)-1-Pyrroline-5-carboxylate <=> L-Glutamate 5-semialdehyde. L-Glutamate 5-semialdehyde <=> (S)-1-Pyrroline-5-carboxylate + H2O (R03314). Non-enzymatic.
Step 3: L-Glutamate 5-semialdehyde => L-Glutamate. L-Glutamate 5-semialdehyde + NADP+ + H2O <=> L-Glutamate + NADPH + H+ (R13148, EC 1.2.1.88). Catalysed by RHH-type transcriptional regulator, proline utilization regulon repressor / proline dehydrogenase / delta 1-pyrroline-5-carboxylate dehydrogenase: putA.

Arginine succinyltransferase pathway, arginine => glutamate (module M00879, partly present):
Step 1: L-Arginine => N2-Succinyl-L-arginine. Succinyl-CoA + L-Arginine <=> CoA + N2-Succinyl-L-arginine (R00832, EC 2.3.1.109). Catalysed by arginine N-succinyltransferase: astA (44548918_01290).
Step 2: N2-Succinyl-L-arginine => N2-Succinyl-L-ornithine. N2-Succinyl-L-arginine + 2 H2O <=> N2-Succinyl-L-ornithine + CO2 + 2 Ammonia (R04189, EC 3.5.3.23). Catalysed by succinylarginine dihydrolase: astB (44548918_01288).
Step 3: N2-Succinyl-L-ornithine => N-Succinyl-L-glutamate 5-semialdehyde. Reaction R04217. No gene is listed for this step.
Step 4: N-Succinyl-L-glutamate 5-semialdehyde => N-Succinyl-L-glutamate. N-Succinyl-L-glutamate 5-semialdehyde + NAD+ + H2O <=> N-Succinyl-L-glutamate + NADH + H+ (R05049, EC 1.2.1.71). Catalysed by succinylglutamic semialdehyde dehydrogenase: astD (44548918_01289).
Step 5: N-Succinyl-L-glutamate => L-Glutamate. Reaction R00411. No gene is listed for this step.

Polyamine biosynthesis, arginine => agmatine => putrescine => spermidine (module M00133, partly present):
Step 1: L-Arginine => Agmatine. L-Arginine <=> Agmatine + CO2 (R00566, EC 4.1.1.19). Catalysed by arginine decarboxylase: speA (44548918_02060).
Step 2: Agmatine => Putrescine. Reaction R01157. No gene is listed for this step.
Step 3: New starting compound: S-Adenosyl-L-methionine => S-Adenosylmethioninamine. Reaction R00178. No gene is listed for this step.
Step 4: S-Adenosylmethioninamine + Putrescine => Spermidine. S-Adenosylmethioninamine + Putrescine <=> 5'-Methylthioadenosine + Spermidine (R01920, EC 2.5.1.16). Catalysed by spermidine synthase: 44548918_01287.

Further reactions:
* (S)-1-Pyrroline-5-carboxylate <=> L-Proline. L-Proline + NAD+ <=> (S)-1-Pyrroline-5-carboxylate + NADH + H+ (R01248, EC 1.5.1.2). Catalysed by pyrroline-5-carboxylate reductase: proC.
* Agmatine => N-Carbamoylputrescine. Agmatine + H2O <=> N-Carbamoylputrescine + Ammonia (R01416, EC 3.5.3.12). Catalysed by agmatine deiminase: aguA (44548918_02061).
* N-Carbamoylputrescine => Putrescine. N-Carbamoylputrescine + H2O <=> Putrescine + CO2 + Ammonia (R01152, EC 3.5.1.53). Catalysed by N-carbamoylputrescine amidase: 44548918_02059.
* L-Glutamate 5-semialdehyde => L-Glutamate. L-Glutamate 5-semialdehyde + NAD+ + H2O <=> L-Glutamate + NADH + H+ (R00245, EC 1.2.1.88). Catalysed by RHH-type transcriptional regulator, proline utilization regulon repressor / proline dehydrogenase / delta 1-pyrroline-5-carboxylate dehydrogenase: putA.
* (S)-1-Pyrroline-5-carboxylate => L-Glutamate. (S)-1-Pyrroline-5-carboxylate + NAD+ + 2 H2O <=> L-Glutamate + NADH + H+ (R00707, EC 1.2.1.88). Catalysed by RHH-type transcriptional regulator, proline utilization regulon repressor / proline dehydrogenase / delta 1-pyrroline-5-carboxylate dehydrogenase: putA.
* L-1-Pyrroline-3-hydroxy-5-carboxylate => Hydroxyproline. Hydroxyproline + NAD+ <=> L-1-Pyrroline-3-hydroxy-5-carboxylate + NADH + H+ (R03291, EC 1.5.1.2). Catalysed by pyrroline-5-carboxylate reductase: proC.
* L-1-Pyrroline-3-hydroxy-5-carboxylate => Hydroxyproline. Hydroxyproline + NADP+ <=> L-1-Pyrroline-3-hydroxy-5-carboxylate + NADPH + H+ (R03293, EC 1.5.1.2). Catalysed by pyrroline-5-carboxylate reductase: proC.
* L-4-Hydroxyglutamate semialdehyde => L-erythro-4-Hydroxyglutamate. L-erythro-4-Hydroxyglutamate + NADH + H+ <=> L-4-Hydroxyglutamate semialdehyde + NAD+ + H2O (R05051, EC 1.2.1.88). Catalysed by RHH-type transcriptional regulator, proline utilization regulon repressor / proline dehydrogenase / delta 1-pyrroline-5-carboxylate dehydrogenase: putA.
* L-erythro-4-Hydroxyglutamate => (4R)-4-Hydroxy-2-oxoglutarate. L-erythro-4-Hydroxyglutamate + 2-Oxoglutarate <=> (4R)-4-Hydroxy-2-oxoglutarate + L-Glutamate (R05052, EC 2.6.1.1). Catalysed by aspartate aminotransferase: 44548918_02687.
* L-erythro-4-Hydroxyglutamate => (4R)-4-Hydroxy-2-oxoglutarate. D-Aspartate + (4R)-4-Hydroxy-2-oxoglutarate <=> Oxaloacetate + L-erythro-4-Hydroxyglutamate (R05053, EC 2.6.1.21). Catalysed by D-alanine transaminase: dat (44548918_01474).
* L-1-Pyrroline-3-hydroxy-5-carboxylate => L-erythro-4-Hydroxyglutamate. L-1-Pyrroline-3-hydroxy-5-carboxylate + NAD+ + 2 H2O <=> L-erythro-4-Hydroxyglutamate + NADH + H+ (R04444, EC 1.2.1.88). Catalysed by RHH-type transcriptional regulator, proline utilization regulon repressor / proline dehydrogenase / delta 1-pyrroline-5-carboxylate dehydrogenase: putA.
* L-1-Pyrroline-3-hydroxy-5-carboxylate => L-erythro-4-Hydroxyglutamate. L-1-Pyrroline-3-hydroxy-5-carboxylate + NADP+ + 2 H2O <=> L-erythro-4-Hydroxyglutamate + NADPH + H+ (R04445, EC 1.2.1.88). Catalysed by RHH-type transcriptional regulator, proline utilization regulon repressor / proline dehydrogenase / delta 1-pyrroline-5-carboxylate dehydrogenase: putA.
* Peptide => L-Proline. Peptide + H2O <=> L-Proline + Peptide (R00135, EC 3.4.11.5). Catalysed by proline iminopeptidase: pip_1 (44548918_00709).

Modules complete in this genome:
* Proline biosynthesis, glutamate => proline (M00015)
* Proline degradation, proline => glutamate (M00970)
